ADP-L-glycero-beta-D-manno-heptose biosynthesis in Azonexus fungiphilus

Class: Nucleotide-sugar biosynthesis. Proteins placed by automatic annotation (unreviewed entries).

Sub-pathway: ADP-L-glycero-beta-D-manno-heptose from D-glycero-beta-D-manno-heptose 7-phosphate
Step 4 of 4: ADP-glyceromanno-heptose 6-epimerase (EC 5.1.3.20). Genes: hldD (DFR40_2561, A0A495VN13)
  ADP-D-glycero-beta-D-manno-heptose = ADP-L-glycero-beta-D-manno-heptose [RHEA:17577]
